IMP biosynthesis via de novo pathway in Pseudidiomarina taiwanensis

Class: Purine metabolism. Proteins placed by automatic annotation (unreviewed entries).

Sub-pathway: IMP from 5-formamido-1-(5-phospho-D-ribosyl)imidazole-4-carboxamide
Step 1 of 1: IMP cyclohydrolase (EC 3.5.4.10); phosphoribosylaminoimidazolecarboxamide formyltransferase (EC 2.1.2.3). Genes: purH (CWI83_07950, A0A432ZHT9)
  IMP + H2O = 5-formamido-1-(5-phospho-D-ribosyl)imidazole-4-carboxamide [RHEA:18445]
  (6R)-10-formyltetrahydrofolate + 5-amino-1-(5-phospho-beta-D-ribosyl)imidazole-4-carboxamide = 5-formamido-1-(5-phospho-D-ribosyl)imidazole-4-carboxamide + (6S)-5,6,7,8-tetrahydrofolate [RHEA:22192]

Sub-pathway: N(1)-(5-phospho-D-ribosyl)glycinamide from 5-phospho-alpha-D-ribose 1-diphosphate
Step 1 of 2: amidophosphoribosyltransferase (EC 2.4.2.14). Genes: purF (CWI83_04335, A0A432ZJS4)
  5-phospho-beta-D-ribosylamine + L-glutamate + diphosphate = 5-phospho-alpha-D-ribose 1-diphosphate + L-glutamine + H2O [RHEA:14905]
Step 2 of 2: phosphoribosylamine--glycine ligase (EC 6.3.4.13). Genes: purD (CWI83_07940, A0A432ZG78)
  5-phospho-beta-D-ribosylamine + glycine + ATP = N(1)-(5-phospho-beta-D-ribosyl)glycinamide + ADP + phosphate + H(+) [RHEA:17453]

Sub-pathway: N(2)-formyl-N(1)-(5-phospho-D-ribosyl)glycinamide from N(1)-(5-phospho-D-ribosyl)glycinamide (10-formyl THF route)
Step 1 of 1: phosphoribosylglycinamide formyltransferase 1 (EC 2.1.2.2). Genes: purN (CWI83_00825, A0A432ZMI8)
  N(1)-(5-phospho-beta-D-ribosyl)glycinamide + (6R)-10-formyltetrahydrofolate = N(2)-formyl-N(1)-(5-phospho-beta-D-ribosyl)glycinamide + (6S)-5,6,7,8-tetrahydrofolate + H(+) [RHEA:15053]

Sub-pathway: 5-amino-1-(5-phospho-D-ribosyl)imidazole from N(2)-formyl-N(1)-(5-phospho-D-ribosyl)glycinamide
Step 1 of 2: phosphoribosylformylglycinamidine synthase (EC 6.3.5.3). Genes: purL (CWI83_09900, A0A432ZCR2)
  N(2)-formyl-N(1)-(5-phospho-beta-D-ribosyl)glycinamide + L-glutamine + ATP + H2O = 2-formamido-N(1)-(5-O-phospho-beta-D-ribosyl)acetamidine + L-glutamate + ADP + phosphate + H(+) [RHEA:17129]
Step 2 of 2: phosphoribosylformylglycinamidine cyclo-ligase (EC 6.3.3.1). Genes: purM (CWI83_00830, A0A432ZMJ5)
  2-formamido-N(1)-(5-O-phospho-beta-D-ribosyl)acetamidine + ATP = 5-amino-1-(5-phospho-beta-D-ribosyl)imidazole + ADP + phosphate + H(+) [RHEA:23032]

Sub-pathway: 5-amino-1-(5-phospho-D-ribosyl)imidazole-4-carboxylate from 5-amino-1-(5-phospho-D-ribosyl)imidazole (N5-CAIR route)
Step 1 of 2: 5-(carboxyamino)imidazole ribonucleotide synthase (EC 6.3.4.18). Genes: purK (CWI83_08425, A0A432ZEJ8)
  5-amino-1-(5-phospho-beta-D-ribosyl)imidazole + hydrogencarbonate + ATP = 5-carboxyamino-1-(5-phospho-D-ribosyl)imidazole + ADP + phosphate + 2 H(+) [RHEA:19317]
Step 2 of 2: 5-(carboxyamino)imidazole ribonucleotide mutase (EC 5.4.99.18). Genes: purE (CWI83_08430, A0A432ZEQ3)
  5-carboxyamino-1-(5-phospho-D-ribosyl)imidazole + H(+) = 5-amino-1-(5-phospho-D-ribosyl)imidazole-4-carboxylate [RHEA:13193]

Sub-pathway: 5-amino-1-(5-phospho-D-ribosyl)imidazole-4-carboxamide from 5-amino-1-(5-phospho-D-ribosyl)imidazole-4-carboxylate
Step 1 of 2: phosphoribosylaminoimidazolesuccinocarboxamide synthase (EC 6.3.2.6). Genes: purC (CWI83_01385, A0A432ZMS8)
  5-amino-1-(5-phospho-D-ribosyl)imidazole-4-carboxylate + L-aspartate + ATP = (2S)-2-[5-amino-1-(5-phospho-beta-D-ribosyl)imidazole-4-carboxamido]succinate + ADP + phosphate + 2 H(+) [RHEA:22628]
Step 2 of 2: adenylosuccinate lyase (EC 4.3.2.2). Genes: CWI83_02440 (A0A432ZP76)
  N(6)-(1,2-dicarboxyethyl)-AMP = fumarate + AMP [RHEA:16853]
  (2S)-2-[5-amino-1-(5-phospho-beta-D-ribosyl)imidazole-4-carboxamido]succinate = 5-amino-1-(5-phospho-beta-D-ribosyl)imidazole-4-carboxamide + fumarate [RHEA:23920]
